Pentose and glucuronate interconversion in Thermotoga petrophila RKU-10

Class: Carbohydrate metabolism. Proteins placed by automatic annotation (unreviewed entries).

Member: mannonate dehydratase (EC 4.2.1.8). Genes: uxuA (Tnap_0699, D2C758)
  D-mannonate = 2-dehydro-3-deoxy-D-gluconate + H2O [RHEA:20097]
Member: glucuronate isomerase (EC 5.3.1.12). Genes: uxaC (Tnap_0694, D2C753)
  aldehydo-D-galacturonate = keto-D-tagaturonate [RHEA:27702]
  D-glucuronate = D-fructuronate [RHEA:13049]
